Pathway: Starch and sucrose metabolism - Corynebacterium ammoniagenes
KEGG pathway camg00500
Organism: Corynebacterium ammoniagenes (Prokaryotes > Bacteria > Actinomycetota > Corynebacterium)
Derived from the reference map by orthology, which does not show that the pathway is active here.
Class: Metabolism > Carbohydrate metabolism

## Trehalose biosynthesis, D-glucose-1P => trehalose (module M00565, partly present)
(1) D-Glucose 1-phosphate => ADP-glucose. ATP + D-Glucose 1-phosphate <=> Diphosphate + ADP-glucose (R00948, EC 2.7.7.27). Catalysed by glucose-1-phosphate adenylyltransferase: CAMM_08485.
(2) ADP-glucose => Amylose. Reaction R02421. No gene is listed for this step.
(3) Amylose <=> Starch (R02110, EC 2.4.1.18). Catalysed by 1,4-alpha-glucan branching enzyme: CAMM_08085.
(4) Starch => Maltodextrin. Starch + n H2O <=> (n+1) Maltodextrin (R11261, EC 3.2.1.68). Catalysed by isoamylase: CAMM_05235.
(5) Maltodextrin <=> 1-alpha-D-[(1->4)-alpha-D-Glucosyl](n-1)-alpha-D-glucopyranoside. Reaction R01824. No gene is listed for this step.
(6) 1-alpha-D-[(1->4)-alpha-D-Glucosyl](n-1)-alpha-D-glucopyranoside => alpha,alpha-Trehalose. Reaction R11256. No gene is listed for this step.

## Glycogen degradation, glycogen => glucose-6P (module M00855, partly present)
(1) Starch => D-Glucose 1-phosphate. Starch + Orthophosphate <=> Amylose + D-Glucose 1-phosphate (R02111, EC 2.4.1.1). Catalysed by glycogen phosphorylase: CAMM_05330; 4-alpha-glucanotransferase: CAMM_04135.
(2) D-Glucose 1-phosphate <=> D-Glucose 6-phosphate (R08639, EC 5.4.2.2). Catalysed by phosphoglucomutase: CAMM_10670.

## Further reactions
* D-Glucose 1-phosphate => UDP-glucose. UTP + D-Glucose 1-phosphate <=> Diphosphate + UDP-glucose (R00289, EC 2.7.7.9). Catalysed by UTP--glucose-1-phosphate uridylyltransferase: CAMM_09385.
* D-Glucose => D-Glucose 6-phosphate. ATP + D-Glucose <=> ADP + D-Glucose 6-phosphate (R00299, EC 2.7.1.2). Catalysed by glucokinase: CAMM_04935, CAMM_10385.
* D-Glucose 6-phosphate <=> D-Fructose 6-phosphate (R00771, EC 5.3.1.9). Catalysed by glucose-6-phosphate isomerase: CAMM_09515.
* UDP-glucose + D-Glucose 6-phosphate => alpha,alpha'-Trehalose 6-phosphate. UDP-glucose + alpha-D-Glucose 6-phosphate <=> UDP + alpha,alpha'-Trehalose 6-phosphate (R02737, EC 2.4.1.15). Catalysed by trehalose 6-phosphate synthase: CAMM_11025.
* alpha,alpha'-Trehalose 6-phosphate => alpha,alpha-Trehalose. alpha,alpha'-Trehalose 6-phosphate + H2O <=> alpha,alpha-Trehalose + Orthophosphate (R02778, EC 3.1.3.12). Catalysed by trehalose 6-phosphate phosphatase: CAMM_11035.
* D-Glucose 1-phosphate + ADP-glucose => alpha-Maltose 1-phosphate. ADP-glucose + D-Glucose 1-phosphate <=> ADP + alpha-Maltose 1-phosphate (R11530, EC 2.4.1.342). Catalysed by alpha-maltose-1-phosphate synthase: CAMM_08490.
* alpha-Maltose 1-phosphate => Amylose. alpha-Maltose 1-phosphate + Amylose(n) <=> Orthophosphate + Amylose(n+2) (R09994, EC 2.4.99.16). Catalysed by starch synthase (maltosyl-transferring): CAMM_08080.
* Starch <=> Dextrin + Maltose (R02112, EC 3.2.1.1). Catalysed by maltose alpha-D-glucosyltransferase / alpha-amylase: CAMM_03280.
* Maltose <=> alpha,alpha-Trehalose (R01557, EC 5.4.99.16). Catalysed by maltose alpha-D-glucosyltransferase / alpha-amylase: CAMM_03280.
* Maltose => D-Glucose + Amylose. Amylose + n D-Glucose <=> n Maltose (R05196, EC 2.4.1.25). Catalysed by 4-alpha-glucanotransferase: CAMM_04135.
* Maltodextrin => Maltose. Maltodextrin + H2O <=> Maltose (R11262, EC 3.2.1.1). Catalysed by maltose alpha-D-glucosyltransferase / alpha-amylase: CAMM_03280.
* Sucrose => D-Glucose + D-Fructose. Sucrose + H2O <=> D-Fructose + D-Glucose (R00801, EC 3.2.1.26). Catalysed by beta-fructofuranosidase: CAMM_08495.
* Sucrose 6-phosphate => D-Fructose + D-Glucose 6-phosphate. Sucrose 6-phosphate + H2O <=> D-Fructose + D-Glucose 6-phosphate (R03921, EC 3.2.1.26). Catalysed by beta-fructofuranosidase: CAMM_08495.
